Cell wall organisation > cutin and suberin > biosynthesis regulation > transcription factor (SHN)
Trochodendron aralioides, MapMan bin assignment (PLAZA 5.0)

Identifier: 21.9.3.1
Parent bin: Cell wall organisation > cutin and suberin > biosynthesis regulation

Genes assigned to this bin (2):
- TAR383G1080
- TAR636G1597
